Multi-process regulation > Rop-GTPase regulatory system > GTPase interactive protein kinase (NCRK)
Erigeron canadensis, MapMan bin assignment (PLAZA 5.0)

Identifier: 27.4.6
Parent bin: Multi-process regulation > Rop-GTPase regulatory system

Genes assigned to this bin (1):
- ECA238G1668
